Coenzyme metabolism > chlorophyll metabolism > chlorophyll homeostasis > regulatory factor (BCM)
Tarenaya hassleriana, MapMan bin assignment (PLAZA 5.0)

Identifier: 7.13.3.1
Parent bin: Coenzyme metabolism > chlorophyll metabolism > chlorophyll homeostasis

Genes assigned to this bin (2):
- THA.LOC104807951
- THA.LOC104798329
